# Lipoic acid metabolism - Thermococcus gorgonarius
KEGG pathway tgg00785
Organism: Thermococcus gorgonarius (Prokaryotes > Archaea > Methanobacteriota > Thermococcus)
The steps and any description are KEGG's general ones. This genome's genes are matched to them by orthology.
Class: Metabolism > Metabolism of cofactors and vitamins

[Glycine cleavage system (module M00621, partly present)]
(1) Glycine + Lipoylprotein <=> [Protein]-S8-aminomethyldihydrolipoyllysine + CO2 (R03425, EC 1.4.4.2). Catalysed by glycine cleavage system P protein (glycine dehydrogenase) subunit 1: A3K92_02625; glycine cleavage system P protein (glycine dehydrogenase) subunit 2: A3K92_02630.
(2) [Protein]-S8-aminomethyldihydrolipoyllysine + Tetrahydrofolate <=> Dihydrolipoylprotein + 5,10-Methylenetetrahydrofolate + Ammonia (R04125, EC 2.1.2.10). Catalysed by glycine cleavage system T protein (aminomethyltransferase): A3K92_07495.
(3) Dihydrolipoylprotein <=> Lipoylprotein. Reaction R03815. No gene is listed for this step.
(4) From the substrate of step 2: Glycine + Tetrahydrofolate => Ammonia + 5,10-Methylenetetrahydrofolate. Glycine + Tetrahydrofolate + NAD+ <=> 5,10-Methylenetetrahydrofolate + Ammonia + CO2 + NADH + H+ (R01221, EC 1.4.1.27). Catalysed by glycine cleavage system P protein (glycine dehydrogenase) subunit 1: A3K92_02625; glycine cleavage system P protein (glycine dehydrogenase) subunit 2: A3K92_02630; glycine cleavage system T protein (aminomethyltransferase): A3K92_07495; glycine cleavage system H protein: A3K92_04420.

[Further reactions]
  [Glycine cleavage system H]-N6-octanoyl-L-lysine <=> Dihydrolipoylprotein (R12691). Catalysed by lipoyl synthase: A3K92_08430; lipoyl synthase: A3K92_04120.
  (R)-Lipoate => Lipoyl-AMP. ATP + (R)-Lipoate <=> Diphosphate + Lipoyl-AMP (R07770, EC 6.3.1.20). Catalysed by lipoate---protein ligase: A3K92_05290, A3K92_09120.
  Octanoic acid => [Lipoyl-carrier protein E2]-N6-octanoyl-L-lysine. ATP + Octanoic acid + Lipoyl-carrier protein E2 <=> [Lipoyl-carrier protein E2]-N6-octanoyl-L-lysine + AMP + Diphosphate (R12429, EC 6.3.1.20). Catalysed by lipoate---protein ligase: A3K92_05290, A3K92_09120.
  (R)-Lipoate => Lipoylprotein. ATP + (R)-Lipoate + Glycine cleavage system H <=> Lipoylprotein + AMP + Diphosphate (R12433, EC 6.3.1.20). Catalysed by lipoate---protein ligase: A3K92_05290, A3K92_09120.
  Dihydrolipoate => Dihydrolipoyl-AMP. ATP + Dihydrolipoate <=> Dihydrolipoyl-AMP + Diphosphate (R12434). Catalysed by lipoate---protein ligase: A3K92_05290, A3K92_09120.
  (R)-Lipoate => Enzyme N6-(lipoyl)lysine. ATP + (R)-Lipoate + Lipoyl-carrier protein E2 <=> Enzyme N6-(lipoyl)lysine + AMP + Diphosphate (R12449, EC 6.3.1.20). Catalysed by lipoate---protein ligase: A3K92_05290, A3K92_09120.

[Modules complete in this genome]
  Pyruvate oxidation, pyruvate => acetyl-CoA (M00307)
